# Protein export - Cydia strobilella (spruce-seed moth)
KEGG pathway cstb03060
Organism: Cydia strobilella (spruce-seed moth) (Eukaryotes > Animals > Insects > Lepidoptera)
Genes are placed on KEGG's reference pathway by orthology. The organism may not use every step.
Class: Genetic Information Processing > Folding, sorting and degradation

Genes
- 134749718: ATPase ASNA1 homolog [K01551; EC 7.3.2.7, 7.3.-.-]
- Srp14 (134748207): signal recognition particle subunit SRP14 [K03104]
- Srp19 (134743789): signal recognition particle subunit SRP19 [K03105]
- Srp54k (134748298): signal recognition particle subunit SRP54 [K03106; EC 3.6.5.4]
- Srp68 (134744265): signal recognition particle subunit SRP68 [K03107]
- Srp72 (134742629): signal recognition particle subunit SRP72 [K03108]
- Srp9 (134741879): signal recognition particle subunit SRP9 [K03109]
- OXA1L (134748998): YidC/Oxa1 family membrane protein insertase [K03217]
- 134741825: protein transport protein SEC61 subunit gamma and related proteins [K07342]
- Sec61beta (134741151): protein transport protein SEC61 subunit beta [K09481]
- 134742291: endoplasmic reticulum chaperone BiP-like [K09490; EC 5.6.1.10]
- Hsc70-3 (134755160): endoplasmic reticulum chaperone BiP [K09490; EC 5.6.1.10]
- Sec63 (134742936): translocation protein SEC63 [K09540]
- 134741422: mitochondrial inner membrane protease subunit 1 [K09647; EC 3.4.21.-]
- 134750200: mitochondrial inner membrane protease subunit 2 [K09648; EC 3.4.21.-]
- Sec61alpha (134743095): protein transport protein SEC61 subunit alpha [K10956]
- SrpRbeta (134745894): signal recognition particle receptor subunit beta [K12272]
- Trp1 (134745963): translocation protein SEC62 [K12275]
- Spase12 (134744066): signal peptidase complex subunit 1 [K12946; EC 3.4.-.-]
- Spase25 (134741179): signal peptidase complex subunit 2 [K12947; EC 3.4.-.-]
- Spase22-23 (134741403): signal peptidase complex subunit 3 [K12948; EC 3.4.-.-]
- twr (134743321): signal peptidase complex catalytic subunit SEC11A [K13280; EC 3.4.21.89]
- SrpRalpha (134747668): signal recognition particle receptor subunit alpha [K13431]
- 134741458: small glutamine-rich tetratricopeptide repeat-containing protein alpha [K16365]
- 134746726: guided entry of tail-anchored proteins factor 1-like [K22384]
- 134744165: Golgi to ER traffic protein 4 [K23387]
- 134743181: ubiquitin-like protein 4 [K23388]
- 134754479: large proline-rich protein BAG6 [K23390]
- 134754070: transmembrane protein 208 [K27164]
